# Cellular respiration > glycolysis > methylglyoxal degradation > lactoyl-glutathione lyase (GLX1)

Organism: Brassica oleracea
Source: MapMan bin assignment (PLAZA 5.0)

Genes assigned to this bin (4):
BolC3t18580H, BolC5t29728H, BolC6t39139H, BolC5t29377H

Identifier: 2.1.2.1
Parent bin: Cellular respiration > glycolysis > methylglyoxal degradation
